Pathway: Oxidative phosphorylation - Wigglesworthia glossinidia endosymbiont of Glossina morsitans morsitan
KEGG pathway wgl00190
Organism: Wigglesworthia glossinidia endosymbiont of Glossina morsitans morsitan (Prokaryotes > Bacteria > Enterobacteria > Wigglesworthia)
The steps and any description are KEGG's general ones. This genome's genes are matched to them by orthology.
Class: Metabolism > Energy metabolism

## Reactions
  Succinate + Quinone => Fumarate + Hydroquinone. Quinone + Succinate <=> Hydroquinone + Fumarate (R02164, EC 1.3.5.1). Catalysed by succinate dehydrogenase flavoprotein subunit: sdhA (WIGMOR_0341); succinate dehydrogenase iron-sulfur subunit: sdhB (WIGMOR_0342); succinate dehydrogenase cytochrome b subunit: sdhC (WIGMOR_0339); succinate dehydrogenase membrane anchor subunit: sdhD (WIGMOR_0340).

## Other genes on the map
  ndh (WIGMOR_0104): respiratory NADH dehydrogenase 2/cupric reductase [K03885; EC 1.6.5.9]
  cyoE (WIGMOR_0632): protoheme IX farnesyltransferase [K02257; EC 2.5.1.141]
  cyoD (WIGMOR_0633): cytochrome o ubiquinol oxidase subunit IV [K02300]
  cyoC (WIGMOR_0634): cytochrome o ubiquinol oxidase subunit III [K02299]
  cyoB (WIGMOR_0635): cytochrome o ubiquinol oxidase subunit I [K02298; EC 7.1.1.3]
  cyoA (WIGMOR_0636): cytochrome o ubiquinol oxidase subunit II [K02297; EC 7.1.1.3]
  atpA (WIGMOR_0006): F1 sector of membrane-bound ATP synthase, alpha subunit [K02111; EC 7.1.2.2, 7.2.2.1]
  atpD (WIGMOR_0008): F1 sector of membrane-bound ATP synthase, beta subunit [K02112; EC 7.1.2.2, 7.2.2.1]
  atpG (WIGMOR_0007): F1 sector of membrane-bound ATP synthase, gamma subunit [K02115]
  atpH (WIGMOR_0005): ATP synthase delta chain [K02113]
  atpC (WIGMOR_0009): F1 sector of membrane-bound ATP synthase, epsilon subunit [K02114]
  atpB (WIGMOR_0002): F0 sector of membrane-bound ATP synthase, subunit a [K02108]
  atpF (WIGMOR_0004): F0 sector of membrane-bound ATP synthase, subunit b [K02109]
  atpE (WIGMOR_0003): F0 sector of membrane-bound ATP synthase, subunit c [K02110]
  ppa (WIGMOR_0277): inorganic pyrophosphatase [K01507; EC 3.6.1.1]

## Modules complete in this genome
  Succinate dehydrogenase, prokaryotes (M00149)
  Cytochrome o ubiquinol oxidase (M00417)
  F-type ATPase, prokaryotes and chloroplasts (M00157)
